Galactose metabolism - Uruburuella testudinis
KEGG pathway ute00052
Organism: Uruburuella testudinis (Prokaryotes > Bacteria > Betaproteobacteria > Uruburuella)
Derived from the reference map by orthology, which does not show that the pathway is active here.
Only part of this genome's gene assignments is listed here.
Class: Metabolism > Carbohydrate metabolism

## Reactions
  UDP-alpha-D-galactose <=> UDP-glucose. UDP-glucose <=> UDP-alpha-D-galactose (R00291, EC 5.1.3.2). Catalysed by UDP-glucose 4-epimerase: galE (LVJ83_12645).
  alpha-D-Glucose <=> alpha-D-Glucose 6-phosphate. ATP + alpha-D-Glucose <=> ADP + alpha-D-Glucose 6-phosphate (R01786, EC 2.7.1.2). Catalysed by glucokinase: LVJ83_03645.
  D-Glucose 1-phosphate <=> UDP-glucose. UTP + D-Glucose 1-phosphate <=> Diphosphate + UDP-glucose (R00289, EC 2.7.7.9). Catalysed by UTP--glucose-1-phosphate uridylyltransferase: galU (LVJ83_04255), galU (LVJ83_12640).
  D-Glucose 1-phosphate <=> alpha-D-Glucose 6-phosphate (R00959, EC 5.4.2.2). Catalysed by phosphomannomutase / phosphoglucomutase: LVJ83_08390.
